DTTP biosynthesis in Streptomyces collinus Tu 365

Class: Pyrimidine metabolism. Proteins placed by automatic annotation (unreviewed entries).

Member: thymidylate synthase (FAD) (EC 2.1.1.148). Genes: thyX (B446_26860, S5VWA4)
  dUMP + (6R)-5,10-methylene-5,6,7,8-tetrahydrofolate + NADPH + H(+) = dTMP + (6S)-5,6,7,8-tetrahydrofolate + NADP(+) [RHEA:29043]
